Organism: Brucella daejeonensis. Proteins placed by automatic annotation (unreviewed entries).

Sub-pathway: phosphatidylethanolamine from CDP-diacylglycerol
Step 2 of 2: phosphatidylserine decarboxylase (EC 4.1.1.65). Genes: psd (FHS76_003277, A0A7W9AZC9)
  a 1,2-diacyl-sn-glycero-3-phospho-L-serine + H(+) = a 1,2-diacyl-sn-glycero-3-phosphoethanolamine + CO2 [RHEA:20828]

Pathway: phosphatidylethanolamine biosynthesis (phospholipid metabolism) in Brucella daejeonensis.
